A KEGG organism pathway
Organism: Proteus appendicitidis (Prokaryotes > Bacteria > Enterobacteria > Proteus)
The steps and any description are KEGG's general ones. This genome's genes are matched to them by orthology.
Only part of this genome's gene assignments is listed here.

## Reaction sequence 1 (genes listed for only part of it)
1. D-Glucose 1-phosphate => dTDP-glucose. dTTP + D-Glucose 1-phosphate <=> Diphosphate + dTDP-glucose (R02328, EC 2.7.7.24). Catalysed by glucose-1-phosphate thymidylyltransferase: rfbA (QQS39_01175).
2. dTDP-glucose => dTDP-4-oxo-6-deoxy-D-glucose. dTDP-glucose <=> dTDP-4-oxo-6-deoxy-D-glucose + H2O (R06513, EC 4.2.1.46). Catalysed by dTDP-glucose 4,6-dehydratase: rffG (QQS39_01170).
3. dTDP-4-oxo-6-deoxy-D-glucose => dTDP-4-dehydro-beta-L-rhamnose. Reaction R06514.
4. dTDP-4-dehydro-beta-L-rhamnose => dTDP-L-rhamnose. Reaction R02777.

This pathway is Polyketide sugar unit biosynthesis - Proteus appendicitidis.
KEGG pathway papp00523
Class: Metabolism > Metabolism of terpenoids and polyketides
